Organism: Vidua macroura. Proteins placed by automatic annotation (unreviewed entries).

Member: prostaglandin-E synthase (EC 5.3.99.3). Genes: Ptges2 (VIDMAC_R04502, A0A852DTA5)
  prostaglandin H2 = prostaglandin E2 [RHEA:12893]
  prostaglandin H2 = (12S)-hydroxy-(5Z,8E,10E)-heptadecatrienoate + malonaldehyde [RHEA:48644]
Member. Genes: Ptgs2 (VIDMAC_R13002, A0A852EH20)
  (9Z,12Z)-octadecadienoate + AH2 + O2 = (13S)-hydroxy-(9Z,11E)-octadecadienoate + A + H2O [RHEA:75451]
  (9Z,12Z)-octadecadienoate + AH2 + O2 = (13R)-hydroxy-(9Z,11E)-octadecadienoate + A + H2O [RHEA:75455]
  (9Z,12Z)-octadecadienoate + AH2 + O2 = (9S)-hydroxy-(10E,12Z)-octadecadienoate + A + H2O [RHEA:75459]
  (9Z,12Z)-octadecadienoate + AH2 + O2 = (9R)-hydroxy-(10E,12Z)-octadecadienoate + A + H2O [RHEA:75447]
Member. Genes: Ptgs1 (VIDMAC_R03058, A0A852EK58)
  (9Z,12Z)-octadecadienoate + AH2 + O2 = (9S)-hydroxy-(10E,12Z)-octadecadienoate + A + H2O [RHEA:75459]
  (9Z,12Z)-octadecadienoate + AH2 + O2 = (13S)-hydroxy-(9Z,11E)-octadecadienoate + A + H2O [RHEA:75451]
  (9Z,12Z)-octadecadienoate + AH2 + O2 = (13R)-hydroxy-(9Z,11E)-octadecadienoate + A + H2O [RHEA:75455]
  (9Z,12Z)-octadecadienoate + AH2 + O2 = (9R)-hydroxy-(10E,12Z)-octadecadienoate + A + H2O [RHEA:75447]

Pathway: prostaglandin biosynthesis (lipid metabolism) in Vidua macroura.
